Lipoprotein biosynthesis (N-acyl transfer) in Pedobacter aquae

Class: Protein modification. Proteins placed by automatic annotation (unreviewed entries).

Member: apolipoprotein N-acyltransferase (EC 2.3.1.269). Genes: lnt (FYC62_11185, A0A5C0VJ87)
  N-terminal S-1,2-diacyl-sn-glyceryl-L-cysteinyl-[lipoprotein] + a glycerophospholipid = N-acyl-S-1,2-diacyl-sn-glyceryl-L-cysteinyl-[lipoprotein] + a 2-acyl-sn-glycero-3-phospholipid + H(+) [RHEA:48228]
